# Glycosylphosphatidylinositol (GPI)-anchor biosynthesis - Drosophila simulans
KEGG pathway dsi00563
Organism: Drosophila simulans (Eukaryotes > Animals > Insects > Diptera)
Projected from a reference pathway through KEGG orthologs, so not all of it need apply to this organism.
Class: Metabolism > Glycan biosynthesis and metabolism

Cell surface proteins can be attached to the cell membrane via the glycolipid structure called glycosylphosphatidylinositol (GPI) anchor. Hundreds of GPI-anchored proteins have been identified in many eukaryotes ranging from protozoa and fungi to mammals. All protein-linked GPI anchors share a common core structure, characterized by the substructure Man (a1-4) GlcN (a1-6) myo-inositol-1P-lipid. Biosynthesis of GPI anchors proceeds in three stages: (i) preassembly of a GPI precursor in the ER membrane, (ii) attachment of the GPI to the C-terminus of a newly synthesized protein in the lumen of the ER, and (iii) lipid remodeling and/or carbohydrate side-chain modifications in the ER and the Golgi. Defects of GPI anchor biosynthesis gene result in a genetic disorder, paroxysmal nocturnal hemoglobinuria.

GPI-anchor remodeling (module M00983, complete in this genome):
Step 1: C22970 => C22971. C22970 + H2O <=> C22971 + Hexadecanoic acid (R13398, EC 3.-.-.-). Catalysed by GPI inositol-deacylase: Dsim_GD16243 (Dsimw501_GD16243).
Step 2: C22971 => C22963. C22971 + H2O <=> C22963 + Ethanolamine phosphate (R13399, EC 3.1.-.-). Catalysed by ethanolamine phosphate phosphodiesterase: Dsim_GD23512 (Dsimw501_GD23512).
Step 3: C22963 => C22964. C22963 + H2O <=> C22964 + Unsaturated fatty acid (R13394, EC 3.1.1.-). Catalysed by post-GPI attachment to proteins factor 3: Dsim_GD10418 (Dsimw501_GD10418).
Step 4: C22964 => C22965. C22964 + Stearoyl-CoA <=> C22965 + CoA (R13396, EC 2.3.1.-). Catalysed by post-GPI attachment to proteins factor 2: Dsim_GD15597 (Dsimw501_GD15597), Dsim_GD22939 (Dsimw501_GD22939), Dsim_GD22940 (Dsimw501_GD22940).

GPI-anchor biosynthesis, core oligosaccharide (module M00065, partly present):
Step 1: 1-Phosphatidyl-D-myo-inositol => (GlcNAc)1 (Ino-P)1. UDP-N-acetyl-D-glucosamine + 1-Phosphatidyl-D-myo-inositol <=> UDP + G00143 (R05916, EC 2.4.1.198). Catalysed by phosphatidylinositol N-acetylglucosaminyltransferase subunit A: Dsim_GD25445 (Dsimw501_GD25445); phosphatidylinositol N-acetylglucosaminyltransferase subunit H: Dsim_GD19961 (Dsimw501_GD19961); phosphatidylinositol N-acetylglucosaminyltransferase subunit C: Dsim_GD13334 (Dsimw501_GD13334); phosphatidylinositol N-acetylglucosaminyltransferase subunit Q: Dsim_GD24833 (Dsimw501_GD24833); phosphatidylinositol N-acetylglucosaminyltransferase subunit P: Dsim_GD18148 (Dsimw501_GD18148); dolichol phosphate-mannose biosynthesis regulatory protein: Dsim_GD27854 (Dsimw501_GD27854).
Step 2: (GlcNAc)1 (Ino-P)1 => (GlcN)1 (Ino-P)1. G00143 + H2O <=> G00144 + Acetate (R05917, EC 3.5.1.89). Catalysed by N-acetylglucosaminylphosphatidylinositol deacetylase: Dsim_GD20086 (Dsimw501_GD20086).
Step 3: (GlcN)1 (Ino-P)1 => (GlcN)1 (Ino(acyl)-P)1. G00144 + Palmitoyl-CoA <=> G00145 + CoA (R05918, EC 2.3.-.-). Catalysed by glucosaminylphosphatidylinositol acyltransferase: Dsim_GD23153 (Dsimw501_GD23153), Dsim_GD17607 (Dsimw501_GD17607).
Step 4: (GlcN)1 (Ino(acyl)-P)1 => (GlcN)1 (Ino(acyl)-P)1 (Man)1. Dolichyl phosphate D-mannose + G00145 <=> Dolichyl phosphate + G00146 (R05919, EC 2.4.1.-). Catalysed by GPI mannosyltransferase 1 subunit M: Dsim_GD25178 (Dsimw501_GD25178); GPI mannosyltransferase 1 subunit X: Dsim_GD10211 (Dsimw501_GD10211).
Step 5: (GlcN)1 (Ino(acyl)-P)1 (Man)1 <=> (GlcN)1 (Ino(acyl)-P)1 (Man)2. G00146 + Dolichyl phosphate D-mannose <=> G13128 + Dolichyl phosphate (R12350, EC 2.4.1.-). Catalysed by GPI mannosyltransferase 2: Dsim_GD11235 (Dsimw501_GD11235).
Step 6: (GlcN)1 (Ino(acyl)-P)1 (Man)2 <=> (GlcN)1 (Ino(acyl)-P)1 (Man)2 (EtN)1 (P)1. G13128 + Phosphatidylethanolamine <=> G00148 + 1,2-Diacyl-sn-glycerol (R12351, EC 2.7.-.-). Catalysed by GPI ethanolamine phosphate transferase 1: Dsim_GD26009 (Dsimw501_GD26009).
Step 7: (GlcN)1 (Ino(acyl)-P)1 (Man)2 (EtN)1 (P)1 => (GlcN)1 (Ino(acyl)-P)1 (Man)3 (EtN)1 (P)1. Dolichyl phosphate D-mannose + G00148 <=> Dolichyl phosphate + G00149 (R05922, EC 2.4.1.-). Catalysed by GPI mannosyltransferase 3: Dsim_GD13779 (Dsimw501_GD13779).
Step 8: (GlcN)1 (Ino(acyl)-P)1 (Man)3 (EtN)1 (P)1 => (GlcN)1 (Ino(acyl)-P)1 (Man)3 (EtN)2 (P)2. Phosphatidylethanolamine + G00149 <=> 1,2-Diacyl-sn-glycerol + G13044 (R08107, EC 2.7.-.-). Catalysed by GPI ethanolamine phosphate transferase 2/3 subunit F: Dsim_GD14818 (Dsimw501_GD14818); GPI ethanolamine phosphate transferase 3 subunit O: Dsim_GD11383 (Dsimw501_GD11383).
Step 9: (GlcN)1 (Ino(acyl)-P)1 (Man)3 (EtN)2 (P)2 => (GlcN)1 (Ino(acyl)-P)1 (Man)3 (EtN)3 (P)3. Phosphatidylethanolamine + G13044 <=> 1,2-Diacyl-sn-glycerol + G13152 (R12702, EC 2.7.-.-). Catalysed by GPI ethanolamine phosphate transferase 2/3 subunit F: Dsim_GD14818; ethanolamine phosphate transferase 2 subunit G: Dsim_GD10486 (Dsimw501_GD10486).

Further reactions:
* Dolichyl phosphate D-mannose + (GlcN)1 (Ino(acyl)-P)1 (Man)3 (EtN)1 (P)1 => (GlcN)1 (Ino(acyl)-P)1 (Man)4 (EtN)1 (P)1. Dolichyl phosphate D-mannose + G00149 <=> Dolichyl phosphate + G00140 (R07129, EC 2.4.1.-). Catalysed by GPI mannosyltransferase 4: Dsim_GD11855 (Dsimw501_GD11855).
* (GlcN)1 (Ino(acyl)-P)1 (Man)4 (EtN)1 (P)1 + Phosphatidylethanolamine => (GlcN)1 (Ino(acyl)-P)1 (Man)4 (EtN)2 (P)2. Phosphatidylethanolamine + G00140 <=> 1,2-Diacyl-sn-glycerol + G00141 (R05923, EC 2.7.-.-). Catalysed by GPI ethanolamine phosphate transferase 2/3 subunit F: Dsim_GD14818; GPI ethanolamine phosphate transferase 3 subunit O: Dsim_GD11383.
* (GlcN)1 (Ino(acyl)-P)1 (Man)4 (EtN)2 (P)2 + Phosphatidylethanolamine => (GlcN)1 (Ino(acyl)-P)1 (Man)4 (EtN)3 (P)3. Phosphatidylethanolamine + G00141 <=> 1,2-Diacyl-sn-glycerol + G00151 (R05924, EC 2.7.-.-). Catalysed by GPI ethanolamine phosphate transferase 2/3 subunit F: Dsim_GD14818; ethanolamine phosphate transferase 2 subunit G: Dsim_GD10486.
* C22972 => Hexadecanoic acid + C22966. C22972 + H2O <=> C22966 + Hexadecanoic acid (R12687, EC 3.-.-.-). Catalysed by GPI inositol-deacylase: Dsim_GD16243.

Other genes on the map:
* Dsim_GD16225 (Dsimw501_GD16225): uncharacterized protein [K05289]
* Dsim_GD16397 (Dsimw501_GD16397): uncharacterized protein [K05290]
* Dsim_GD18252 (Dsimw501_GD18252): uncharacterized protein, isoform A [K05291]
* Dsim_GD16119 (Dsimw501_GD16119): uncharacterized protein [K05292]
* Dsim_GD23551 (Dsimw501_GD23551): uncharacterized protein [K05293]

Modules complete in this genome:
* GPI-anchor remodeling (M00983)
